A KEGG organism pathway
Organism: Aquirhabdus parva (Prokaryotes > Bacteria > other Gammaproteobacteria > Aquirhabdus)
Projected from a reference pathway through KEGG orthologs, so not all of it need apply to this organism.

## Reaction sequence 1 (genes listed for only part of it)
(1) Tetrahydrofolate <=> 5,10-Methylenetetrahydrofolate. 5,10-Methylenetetrahydrofolate + Glycine + H2O <=> Tetrahydrofolate + L-Serine (R00945, EC 2.1.2.1). Catalysed by glycine hydroxymethyltransferase: HYN46_04160.
(2) 5,10-Methylenetetrahydrofolate <=> 5,10-Methenyltetrahydrofolate. 5,10-Methylenetetrahydrofolate + NADP+ <=> 5,10-Methenyltetrahydrofolate + NADPH (R01220, EC 1.5.1.5). Catalysed by methylenetetrahydrofolate dehydrogenase (NADP+) / methenyltetrahydrofolate cyclohydrolase: folD (HYN46_10665).
(3) 5,10-Methenyltetrahydrofolate <=> 10-Formyltetrahydrofolate. 5,10-Methenyltetrahydrofolate + H2O <=> 10-Formyltetrahydrofolate + H+ (R01655, EC 3.5.4.9). Catalysed by methylenetetrahydrofolate dehydrogenase (NADP+) / methenyltetrahydrofolate cyclohydrolase: folD.
(4) 10-Formyltetrahydrofolate <=> Tetrahydrofolate. Reaction R00943. No gene is listed for this step.

## Further reactions
  5-Methyltetrahydrofolate <=> Tetrahydrofolate. 5-Methyltetrahydrofolate + L-Homocysteine <=> Tetrahydrofolate + L-Methionine (R00946, EC 2.1.1.13). Catalysed by 5-methyltetrahydrofolate--homocysteine methyltransferase: HYN46_04205.
  5,10-Methylenetetrahydrofolate <=> Dihydrofolate. dUMP + 5,10-Methylenetetrahydrofolate <=> Dihydrofolate + dTMP (R02101, EC 2.1.1.45). Catalysed by thymidylate synthase: HYN46_00670.
  Dihydrofolate <=> Tetrahydrofolate. Tetrahydrofolate + NAD+ <=> Dihydrofolate + NADH + H+ (R00936, EC 1.5.1.3). Catalysed by dihydrofolate reductase: HYN46_00665.
  Dihydrofolate <=> Tetrahydrofolate. Tetrahydrofolate + NADP+ <=> Dihydrofolate + NADPH + H+ (R00939, EC 1.5.1.3). Catalysed by dihydrofolate reductase: HYN46_00665.
  5,10-Methylenetetrahydrofolate => 5-Methyltetrahydrofolate. 5-Methyltetrahydrofolate + NAD+ <=> 5,10-Methylenetetrahydrofolate + NADH + H+ (R07168, EC 1.5.1.54). Catalysed by methylenetetrahydrofolate reductase (NADH): metF (HYN46_09255).
  Folinic acid => 5,10-Methenyltetrahydrofolate. ATP + Folinic acid + H+ <=> ADP + Orthophosphate + 5,10-Methenyltetrahydrofolate (R02301, EC 6.3.3.2). Catalysed by 5-formyltetrahydrofolate cyclo-ligase: HYN46_06110.
  5,10-Methenyltetrahydrofolate => Tetrahydrofolate. 5'-Phosphoribosylglycinamide + 5,10-Methenyltetrahydrofolate + H2O <=> 5'-Phosphoribosyl-N-formylglycinamide + Tetrahydrofolate (R04326, EC 2.1.2.2). Catalysed by phosphoribosylglycinamide formyltransferase 1: HYN46_08345.
  10-Formyltetrahydrofolate => Tetrahydrofolate. 10-Formyltetrahydrofolate + H2O <=> Formate + Tetrahydrofolate (R00944, EC 3.5.1.10). Catalysed by formyltetrahydrofolate deformylase: purU (HYN46_03510).
  10-Formyltetrahydrofolate => Tetrahydrofolate. L-Methionyl-tRNA + 10-Formyltetrahydrofolate <=> Tetrahydrofolate + N-Formylmethionyl-tRNA (R03940, EC 2.1.2.9). Catalysed by methionyl-tRNA formyltransferase: HYN46_13000.
  10-Formyltetrahydrofolate <=> Tetrahydrofolate. 10-Formyltetrahydrofolate + 5'-Phosphoribosylglycinamide <=> Tetrahydrofolate + 5'-Phosphoribosyl-N-formylglycinamide (R04325, EC 2.1.2.2). Catalysed by phosphoribosylglycinamide formyltransferase 1: HYN46_08345.
  10-Formyltetrahydrofolate <=> Tetrahydrofolate. 10-Formyltetrahydrofolate + 1-(5'-Phosphoribosyl)-5-amino-4-imidazolecarboxamide <=> Tetrahydrofolate + 1-(5'-Phosphoribosyl)-5-formamido-4-imidazolecarboxamide (R04560, EC 2.1.2.3). Catalysed by phosphoribosylaminoimidazolecarboxamide formyltransferase / IMP cyclohydrolase: HYN46_09170.
  Folate => Tetrahydrofolate. Tetrahydrofolate + 2 NAD+ <=> Folate + 2 NADH + 2 H+ (R00937, EC 1.5.1.3). Catalysed by dihydrofolate reductase: HYN46_00665.
  Folate => Tetrahydrofolate. Tetrahydrofolate + 2 NADP+ <=> Folate + 2 NADPH + 2 H+ (R00940, EC 1.5.1.3). Catalysed by dihydrofolate reductase: HYN46_00665.
  Folate <=> Dihydrofolate. Dihydrofolate + NAD+ <=> Folate + NADH + H+ (R02235, EC 1.5.1.3). Catalysed by dihydrofolate reductase: HYN46_00665.
  Folate <=> Dihydrofolate. Dihydrofolate + NADP+ <=> Folate + NADPH + H+ (R02236, EC 1.5.1.3). Catalysed by dihydrofolate reductase: HYN46_00665.

This pathway is One carbon pool by folate - Aquirhabdus parva.
KEGG pathway mbah00670
Class: Metabolism > Metabolism of cofactors and vitamins

## Modules complete in this genome
  Tetrahydrofolate biosynthesis, GTP => THF (M00126)
